Type V secretion system in Mycetohabitans rhizoxinica HKI 454

Genome GCF_000198775.1 (Betaproteobacteria); 3 of 4 orthologous groups present.

- FhaC, Two-partner (type Vb) secretion system  protein, HlyB/FhaC/ShlB/HecB family (COG2831): RBRH_RS02035 (WP_232509319.1, 591 aa), RBRH_RS07405 (WP_041753604.1, 551 aa)
- TamB, Autotransporter translocation and assembly protein TamB (COG2911): RBRH_RS02555 (WP_157864325.1, 1308 aa)
- Hia, Type Vc autotransporter adhesin, Ata/Hia family (COG5295): RBRH_RS01225 (WP_157864312.1, 1654 aa), RBRH_RS08240 (WP_013435710.1, 730 aa), RBRH_RS20750 (WP_232509415.1, 67 aa)
Not found in this genome: EstA (COG5571)
